UDP-alpha-D-glucuronate biosynthesis in Diaporthe ampelina

Class: Nucleotide-sugar biosynthesis. Proteins placed by automatic annotation (unreviewed entries).

Sub-pathway: UDP-alpha-D-glucuronate from UDP-alpha-D-glucose
Step 1 of 1: UDP-glucose 6-dehydrogenase (EC 1.1.1.22). Genes: UCDDA912_g03055 (A0A0G2FSI6), UCDDA912_g05974 (A0A0G2I1S0)
  UDP-alpha-D-glucose + 2 NAD(+) + H2O = UDP-alpha-D-glucuronate + 2 NADH + 3 H(+) [RHEA:23596]
